Polyamine metabolism > polyamine degradation > copper-containing amine oxidase (CuAO)
Acer truncatum, MapMan bin assignment (PLAZA 5.0)

Identifier: 8.5.1
Parent bin: Polyamine metabolism > polyamine degradation

Genes assigned to this bin (9):
Atru.chr9.1421, Atru.ctg752_3.94, Atru.chr4.2491, Atru.chr4.2482, Atru.ctg752_3.98, Atru.chr4.2483, Atru.chr9.1425, Atru.chr4.2587, Atru.ctg752_3.109
